# Protein translocation > mitochondrion > outer mitochondrion membrane SAM insertion system > component Metaxin

Organism: Chenopodium quinoa
Source: MapMan bin assignment (MapMan store resource 546)

Genes assigned to this bin (3):
- aur62034598-ra
- aur62033246-ra
- aur62021331-ra

Identifier: 23.2.3.2
Parent bin: Protein translocation > mitochondrion > outer mitochondrion membrane SAM insertion system
